Organism: Kineothrix alysoides. Proteins placed by automatic annotation (unreviewed entries).

Sub-pathway: 7,8-dihydroneopterin triphosphate from GTP
Step 1 of 1: GTP cyclohydrolase I (EC 3.5.4.16). Genes: folE (EDD76_113117, A0A4R1QQ85)
  GTP + H2O = 7,8-dihydroneopterin 3'-triphosphate + formate + H(+) [RHEA:17473]

Pathway: 7,8-dihydroneopterin triphosphate biosynthesis (cofactor biosynthesis) in Kineothrix alysoides.
